Transferases: transferring aldehyde or ketonic groups (EC 2.2) in the metabolic network rhea_LISMO of Listeria monocytogenes serovar 1/2a (strain ATCC BAA-679 / EGD-e)

- 2-succinyl-5-enolpyruvyl-6-hydroxy-3-cyclohexene-1-carboxylic-acid synthase: 2-oxoglutarate + H(+) + isochorismate <=> CO2 + 5-enolpyruvoyl-6-hydroxy-2-succinyl-cyclohex-3-ene-1-carboxylate [generic compartment 1]. Genes: menD. EC 2.2.1.9
- transaldolase: beta-D-fructose 6-phosphate + D-erythrose 4-phosphate <=> D-glyceraldehyde 3-phosphate + D-sedoheptulose 7-phosphate [generic compartment 1]. Genes: lmo2743 or lmo0343. EC 2.2.1.2
- 1-deoxy-D-xylulose-5-phosphate synthase: D-glyceraldehyde 3-phosphate + H(+) + pyruvate <=> CO2 + 1-deoxy-D-xylulose 5-phosphate [generic compartment 1]. Genes: dxs. EC 2.2.1.7
